A KEGG organism pathway
Organism: Pseudomonas nanhaiensis (Prokaryotes > Bacteria > other Gammaproteobacteria > Halopseudomonas)
Derived from the reference map by orthology, which does not show that the pathway is active here.
Only part of this genome's gene assignments is listed here.

## Reaction sequence 1 (genes listed for only part of it)
Step 1: L-Glutamate => L-Glutamyl-tRNA(Glu). tRNA(Glu) + L-Glutamate + ATP <=> L-Glutamyl-tRNA(Glu) + Diphosphate + AMP (R05578, EC 6.1.1.17). Catalysed by glutamyl-tRNA synthetase: KEM63_05990.
Step 2: L-Glutamyl-tRNA(Glu) => (S)-4-Amino-5-oxopentanoate. L-Glutamyl-tRNA(Glu) + NADPH + H+ <=> (S)-4-Amino-5-oxopentanoate + tRNA(Glu) + NADP+ (R04109, EC 1.2.1.70). Catalysed by glutamyl-tRNA reductase: KEM63_14140.
Step 3: (S)-4-Amino-5-oxopentanoate => 5-Aminolevulinate. 5-Aminolevulinate <=> (S)-4-Amino-5-oxopentanoate (R02272, EC 5.4.3.8). Catalysed by glutamate-1-semialdehyde 2,1-aminomutase: hemL (KEM63_04275).
Step 4: 5-Aminolevulinate => Porphobilinogen. 2 5-Aminolevulinate <=> Porphobilinogen + 2 H2O (R00036, EC 4.2.1.24). Catalysed by porphobilinogen synthase: hemB (KEM63_01005).
Step 5: Porphobilinogen => Hydroxymethylbilane. 4 Porphobilinogen + H2O <=> Hydroxymethylbilane + 4 Ammonia (R00084, EC 2.5.1.61). Catalysed by hydroxymethylbilane synthase: hemC (KEM63_00955).
Step 6: Hydroxymethylbilane => Uroporphyrinogen III. Hydroxymethylbilane <=> Uroporphyrinogen III + H2O (R03165, EC 4.2.1.75). Catalysed by uroporphyrinogen-III synthase: KEM63_00960, KEM63_03515.
Step 7: Uroporphyrinogen III => Coproporphyrinogen III. Uroporphyrinogen III <=> Coproporphyrinogen III + 4 CO2 (R03197, EC 4.1.1.37). Catalysed by uroporphyrinogen decarboxylase: hemE (KEM63_01685).
Step 8: Coproporphyrinogen III => Protoporphyrinogen IX. Coproporphyrinogen III + Oxygen <=> Protoporphyrinogen IX + 2 CO2 + 2 H2O (R03220, EC 1.3.3.3). Catalysed by coproporphyrinogen III oxidase: hemF (KEM63_00100). Alternatively: Coproporphyrinogen III + 2 S-Adenosyl-L-methionine <=> Protoporphyrinogen IX + 2 CO2 + 2 L-Methionine + 2 5'-Deoxyadenosine (R06895, EC 1.3.98.3). Catalysed by oxygen-independent coproporphyrinogen III oxidase: hemN (KEM63_05185).
Step 9: Protoporphyrinogen IX => Protoporphyrin. Reaction R03222 or R09489 or R12605.
Step 10: Protoporphyrin => Heme. Protoporphyrin + Fe2+ <=> Heme + 2 H+ (R00310, EC 4.98.1.1). Catalysed by protoporphyrin/coproporphyrin ferrochelatase: hemH (KEM63_14075).

## Reaction sequence 2
Step 1: Cob(II)yrinate a,c diamide => Adenosyl cobyrinate a,c diamide. 2 ATP + 2 Cob(II)yrinate a,c diamide + [Reduced NADPH---hemoprotein reductase] <=> 2 Triphosphate + 2 Adenosyl cobyrinate a,c diamide + [Oxidized NADPH---hemoprotein reductase] (R12184, EC 2.5.1.17). Catalysed by cob(I)alamin adenosyltransferase: KEM63_12570; cob(I)alamin adenosyltransferase: cobO (KEM63_09680).
Step 2: Adenosyl cobyrinate a,c diamide => Adenosyl cobyrinate hexaamide. Adenosyl cobyrinate a,c diamide + 4 L-Glutamine + 4 ATP + 4 H2O <=> Adenosyl cobyrinate hexaamide + 4 L-Glutamate + 4 Orthophosphate + 4 ADP (R05225, EC 6.3.5.10). Catalysed by adenosylcobyric acid synthase: KEM63_09650.
Step 3: Adenosyl cobyrinate hexaamide => Adenosyl cobinamide. ATP + Adenosyl cobyrinate hexaamide + (R)-1-Aminopropan-2-ol <=> ADP + Orthophosphate + Adenosyl cobinamide (R07302, EC 6.3.1.10). Catalysed by adenosylcobinamide-phosphate synthase: KEM63_09660.
Step 4: Adenosyl cobinamide => Adenosyl cobinamide phosphate. Adenosyl cobinamide + ATP <=> Adenosyl cobinamide phosphate + ADP (R05221, EC 2.7.1.156). Catalysed by adenosylcobinamide kinase / adenosylcobinamide-phosphate guanylyltransferase: cobU (KEM63_09645). Alternatively: Adenosyl cobinamide + GTP <=> Adenosyl cobinamide phosphate + GDP (R06558, EC 2.7.1.156). Catalysed by adenosylcobinamide kinase / adenosylcobinamide-phosphate guanylyltransferase: cobU.
  Alternative to steps 3-4: Adenosyl cobyrinate hexaamide => Adenosyl cobinamide phosphate. Adenosyl cobyrinate hexaamide + D-1-Aminopropan-2-ol O-phosphate + ATP <=> Adenosyl cobinamide phosphate + ADP + Orthophosphate (R06529, EC 6.3.1.10). Catalysed by adenosylcobinamide-phosphate synthase: KEM63_09660.
Step 5: Adenosyl cobinamide phosphate => Adenosine-GDP-cobinamide. Adenosyl cobinamide phosphate + GTP <=> Adenosine-GDP-cobinamide + Diphosphate (R05222, EC 2.7.7.62). Catalysed by adenosylcobinamide kinase / adenosylcobinamide-phosphate guanylyltransferase: cobU.
Step 6: New starting compound: Dimethylbenzimidazole => N1-(5-Phospho-alpha-D-ribosyl)-5,6-dimethylbenzimidazole. Nicotinate D-ribonucleotide + Dimethylbenzimidazole <=> Nicotinate + N1-(5-Phospho-alpha-D-ribosyl)-5,6-dimethylbenzimidazole + H+ (R04148, EC 2.4.2.21). Catalysed by nicotinate-nucleotide--dimethylbenzimidazole phosphoribosyltransferase: cobT (KEM63_09640).
Step 7: N1-(5-Phospho-alpha-D-ribosyl)-5,6-dimethylbenzimidazole => alpha-Ribazole. N1-(5-Phospho-alpha-D-ribosyl)-5,6-dimethylbenzimidazole + H2O <=> alpha-Ribazole + Orthophosphate (R04594, EC 3.1.3.73). Catalysed by alpha-ribazole phosphatase: KEM63_09635.
Step 8: Adenosine-GDP-cobinamide + alpha-Ribazole => Cobamide coenzyme. Cobamide coenzyme + GMP <=> Adenosine-GDP-cobinamide + alpha-Ribazole (R05223, EC 2.7.8.26). Catalysed by adenosylcobinamide-GDP ribazoletransferase: KEM63_09630.

## Reaction sequence 3
Step 1: L-Glutamyl-tRNA(Glu) => (S)-4-Amino-5-oxopentanoate. Reaction R04109 (KEM63_14140), as in step 2 of reaction sequence 1.
Step 2: (S)-4-Amino-5-oxopentanoate => 5-Aminolevulinate. Reaction R02272 (hemL), as in step 3 of reaction sequence 1.
Step 3: 5-Aminolevulinate => Porphobilinogen. Reaction R00036 (hemB), as in step 4 of reaction sequence 1.
Step 4: Porphobilinogen => Hydroxymethylbilane. Reaction R00084 (hemC), as in step 5 of reaction sequence 1.
Step 5: Hydroxymethylbilane => Uroporphyrinogen III. Reaction R03165 (KEM63_00960, KEM63_03515), as in step 6 of reaction sequence 1.
Step 6: Uroporphyrinogen III => Precorrin 2. 2 S-Adenosyl-L-methionine + Uroporphyrinogen III <=> 2 S-Adenosyl-L-homocysteine + Precorrin 2 (R03194, EC 2.1.1.107). Catalysed by uroporphyrin-III C-methyltransferase / precorrin-2 dehydrogenase / sirohydrochlorin ferrochelatase: cobA (KEM63_08555); uroporphyrin-III C-methyltransferase: cobA (KEM63_06170); uroporphyrin-III C-methyltransferase: KEM63_00965.
Step 7: Precorrin 2 => Sirohydrochlorin. Precorrin 2 + NAD+ <=> Sirohydrochlorin + NADH + H+ (R03947, EC 1.3.1.76). Catalysed by uroporphyrin-III C-methyltransferase / precorrin-2 dehydrogenase / sirohydrochlorin ferrochelatase: cobA.
Step 8: Sirohydrochlorin => Siroheme. Siroheme + 2 H+ <=> Fe2+ + Sirohydrochlorin (R02864, EC 4.99.1.4). Catalysed by uroporphyrin-III C-methyltransferase / precorrin-2 dehydrogenase / sirohydrochlorin ferrochelatase: cobA.

## Further reactions
  Cobyrinate => Cob(II)yrinate a,c diamide. Cobyrinate + 2 L-Glutamine + 2 ATP + 2 H2O <=> Cob(II)yrinate a,c diamide + 2 L-Glutamate + 2 ADP + 2 Orthophosphate (R05815, EC 6.3.5.11). Catalysed by cobyrinic acid a,c-diamide synthase: KEM63_09675.
  Hydrogenobyrinate => Hydrogenobyrinate a,c diamide. Hydrogenobyrinate + 2 L-Glutamine + 2 ATP + 2 H2O <=> Hydrogenobyrinate a,c diamide + 2 Orthophosphate + 2 L-Glutamate + 2 ADP (R05224, EC 6.3.5.9). Catalysed by cobyrinic acid a,c-diamide synthase: KEM63_09675.
  Hydrogenobyrinate a,c diamide => Cob(II)yrinate a,c diamide. Hydrogenobyrinate a,c diamide + Cobalt ion + ATP + H2O <=> Cob(II)yrinate a,c diamide + Orthophosphate + ADP + H+ (R05227, EC 6.6.1.2). Catalysed by cobaltochelatase CobN: KEM63_01480.
  Coproporphyrin III => Fe-coproporphyrin III. Fe-coproporphyrin III + 2 H+ <=> Coproporphyrin III + Fe2+ (R11329, EC 4.99.1.9). Catalysed by protoporphyrin/coproporphyrin ferrochelatase: hemH.
  Cob(I)yrinate a,c diamide => Adenosyl cobyrinate a,c diamide. Cob(I)yrinate a,c diamide + ATP <=> Adenosyl cobyrinate a,c diamide + Triphosphate (R05220, EC 2.5.1.17). Catalysed by cob(I)alamin adenosyltransferase: KEM63_12570; cob(I)alamin adenosyltransferase: cobO.
  Uroporphyrinogen I => Coproporphyrinogen I. Uroporphyrinogen I <=> Coproporphyrinogen I + 4 CO2 (R04972, EC 4.1.1.37). Catalysed by uroporphyrinogen decarboxylase: hemE.
  Fe2+ => Fe3+. Oxygen + 4 Fe2+ + 4 H+ <=> 4 Fe3+ + 2 H2O (R00078, EC 1.16.3.1). Catalysed by bacterioferritin: bfr (KEM63_06605), bfr (KEM63_10900).
  Heme => Heme O. Heme + H2O + trans,trans-Farnesyl diphosphate <=> Heme O + Diphosphate (R07411, EC 2.5.1.141). Catalysed by heme o synthase: KEM63_00420.
  Heme O => Heme A. Heme O + H2O + 2 Acceptor <=> Heme A + 2 Reduced acceptor (R07412, EC 1.17.99.9). Catalysed by heme a synthase: KEM63_00425.
  Cob(I)alamin => Cobamide coenzyme. ATP + Cob(I)alamin <=> Triphosphate + Cobamide coenzyme (R01492, EC 2.5.1.17). Catalysed by cob(I)alamin adenosyltransferase: KEM63_12570; cob(I)alamin adenosyltransferase: cobO.
  Cobinamide => Adenosyl cobinamide. ATP + Cobinamide <=> Triphosphate + Adenosyl cobinamide (R07268, EC 2.5.1.17). Catalysed by cob(I)alamin adenosyltransferase: KEM63_12570; cob(I)alamin adenosyltransferase: cobO.

Name of this pathway: Porphyrin metabolism - Pseudomonas nanhaiensis
KEGG pathway pnn00860
Class: Metabolism > Metabolism of cofactors and vitamins

Porphyrins are a group of chemical compounds with the backbone ring structure consisting of four linked pyrrole units. Metal complexes of porphyrins, as well as those of corrinoids with the one-carbon shorter ring structure, play important biological roles. They include iron-containing heme, magnesium-containing chlorophyll, nickel-containing coenzyme F430 and cobalt-containing cobamide (such as vitamin B12 coenzyme) as shown in this map.

## Modules complete in this genome
  Heme biosynthesis, plants and bacteria, glutamate => heme (M00121)
  Cobalamin biosynthesis, cobyrinate a,c-diamide => cobalamin (M00122)
  Siroheme biosynthesis, glutamyl-tRNA => siroheme (M00846)
